Galactose metabolism - Geotalea uraniireducens
KEGG pathway gur00052
Organism: Geotalea uraniireducens (Prokaryotes > Bacteria > Thermodesulfobacteriota > Geotalea)
The steps and any description are KEGG's general ones. This genome's genes are matched to them by orthology.
Class: Metabolism > Carbohydrate metabolism

Galactose degradation, Leloir pathway, galactose => alpha-D-glucose-1P (module M00632, partly present):
1) D-Galactose => alpha-D-Galactose. Reaction R10619. No gene is listed for this step.
2) alpha-D-Galactose => alpha-D-Galactose 1-phosphate. Reaction R01092. No gene is listed for this step.
3) alpha-D-Galactose 1-phosphate + UDP-glucose <=> UDP-alpha-D-galactose + D-Glucose 1-phosphate. UDP-glucose + alpha-D-Galactose 1-phosphate <=> D-Glucose 1-phosphate + UDP-alpha-D-galactose (R00955, EC 2.7.7.12). Catalysed by UDPglucose--hexose-1-phosphate uridylyltransferase: Gura_0857.
4) UDP-alpha-D-galactose <=> UDP-glucose. UDP-glucose <=> UDP-alpha-D-galactose (R00291, EC 5.1.3.2). Catalysed by UDP-glucose 4-epimerase: Gura_1685, Gura_3171.

Further reactions:
* D-Tagatose 6-phosphate <=> D-Tagatose 1,6-bisphosphate. D-Tagatose 6-phosphate + ATP <=> D-Tagatose 1,6-bisphosphate + ADP (R03236, EC 2.7.1.11). Catalysed by 6-phosphofructokinase 1: Gura_1703, Gura_2657; ATP-dependent phosphofructokinase / diphosphate-dependent phosphofructokinase: Gura_2076.
* D-Tagatose 6-phosphate <=> D-Tagatose 1,6-bisphosphate. CTP + D-Tagatose 6-phosphate <=> CDP + D-Tagatose 1,6-bisphosphate (R03237, EC 2.7.1.11). Catalysed by 6-phosphofructokinase 1: Gura_1703, Gura_2657.
* D-Tagatose 6-phosphate <=> D-Tagatose 1,6-bisphosphate. UTP + D-Tagatose 6-phosphate <=> UDP + D-Tagatose 1,6-bisphosphate (R03238, EC 2.7.1.11). Catalysed by 6-phosphofructokinase 1: Gura_1703, Gura_2657.
* D-Tagatose 6-phosphate <=> D-Tagatose 1,6-bisphosphate. ITP + D-Tagatose 6-phosphate <=> IDP + D-Tagatose 1,6-bisphosphate (R03239, EC 2.7.1.11). Catalysed by 6-phosphofructokinase 1: Gura_1703, Gura_2657.
* alpha-D-Glucose <=> alpha-D-Glucose 6-phosphate. ATP + alpha-D-Glucose <=> ADP + alpha-D-Glucose 6-phosphate (R01786, EC 2.7.1.2). Catalysed by glucokinase: Gura_2075.
* D-Glucose 1-phosphate <=> UDP-glucose. UTP + D-Glucose 1-phosphate <=> Diphosphate + UDP-glucose (R00289, EC 2.7.7.9). Catalysed by UTP--glucose-1-phosphate uridylyltransferase: Gura_1172.
* D-Glucose 1-phosphate <=> alpha-D-Glucose 6-phosphate (R00959, EC 5.4.2.2). Catalysed by phosphoglucomutase: Gura_2654.
